GLRA3
Organism: Homo sapiens
Evidence: text mining, prediction, high-throughput screens or automatic expansion of pathway diagrams; not curated as such by hand
Identifier: O75311
Protein name: Glycine receptor subunit alpha-3

Text-mined or predicted regulation:
- Transcription factors without a cited paper, each regulates transcription of GLRA3: CTCF, FOS, GATA2, GATA3, RUNX1 [PAZAR, DoRothEA confidence D]; FOXA1 [HOCOMOCO, PAZAR, DoRothEA confidence C]; PKNOX1 [ReMap, DoRothEA confidence D]; REST [ENCODE-proximal]; STAT1 [JASPAR, PAZAR, DoRothEA confidence C]